AGORA2 Lactobacillus algidus CMTALT10: genome-scale metabolic model of Lactobacillus algidus CMTALT10 (version 2.01)
AGORA2 reconstructs the metabolism of human-associated microbes: drafts from KBase/ModelSEED refined with the DEMETER pipeline (Heinken et al. 2023, PMID 36658342).

The model has 850 reactions, 796 metabolites and 454 genes. Metabolites by compartment: cytoplasm 682, extracellular 114.
Reactions are grouped by the subsystem they have in other AGORA2 strains.

Subsystems (reactions, genes):
- Exchange/demand reaction: 124, 113
- Transport, extracellular: 123, 72
- Glycerophospholipid metabolism: 104, 14
- Fatty acid synthesis: 76, 2
- Cell wall biosynthesis: 63, 28
- Nucleotide interconversion: 46, 27
- Glycolysis/gluconeogenesis: 25, 21
- Pyrimidine synthesis: 23, 14
- Pentose phosphate pathway: 20, 18
- Peptide metabolism: 18, 2
- Pyruvate metabolism: 15, 15
- Ubiquinone and other terpenoid-quinone biosynthesis: 12, 0
- Purine synthesis: 11, 13
- Aminosugar metabolism: 10, 11
- Folate metabolism: 10, 6
- Terpenoid backbone biosynthesis: 9, 1
- NAD metabolism: 9, 6
- Purine catabolism: 8, 9
- Arginine and proline metabolism: 8, 10
- CoA synthesis: 7, 5
- Methionine and cysteine metabolism: 7, 6
- Fructose and mannose metabolism: 7, 7
- Thiamine metabolism: 7, 7
- Vitamin B12 metabolism: 6, 0
- Valine, leucine, and isoleucine metabolism: 6, 1
- Starch and sucrose metabolism: 6, 6
- Pyrimidine catabolism: 6, 4
- Pentose and glucuronate interconversions: 5, 5
- Alanine and aspartate metabolism: 5, 6
- Squalene and cholesterol synthesis: 5, 5
- Vitamin B6 metabolism: 5, 2
- Galactose metabolism: 5, 8
- Nucleotide salvage pathway: 4, 4
- Citric acid cycle: 4, 1
- Plant polysaccharide degradation: 4, 2
- Fatty acid oxidation: 3, 1
- Glutathione metabolism: 3, 3
- Glycine, serine, alanine, and threonine metabolism: 3, 3
- Lysine metabolism: 3, 2
- Cholesterol metabolism: 3, 2
- Vitamin B2 metabolism: 3, 3
- Inositol phosphate metabolism: 3, 1
- Benzoate degradation: 2, 2
- Methane metabolism: 2, 2
- Nucleotide sugar metabolism: 2, 2
- Urea cycle: 2, 1
- Glutamate metabolism: 2, 2
- Propanoate metabolism: 2, 2
- Glyoxylate and dicarboxylate metabolism: 2, 1
- Butanoate metabolism: 1, 1
- Respiration: 1, 5
- Biotin metabolism: 1, 3
- tRNA Charging: 1, 1
- Miscellaneous: 1, 0
- Oxidative phosphorylation: 1, 1
- Lipopolysaccharide biosynthesis: 1, 1
- ROS detoxification: 1, 2
- Others: 1, 1
- Sulfur metabolism: 1, 2
- Tyrosine metabolism: 1, 3
- Reactions with no subsystem: 1, 0